L-isoleucine biosynthesis in Acinetobacter piscicola

Class: Amino-acid biosynthesis. Proteins placed by automatic annotation (unreviewed entries).

Sub-pathway: 2-oxobutanoate from L-threonine
Step 1 of 1: threonine ammonia-lyase (EC 4.3.1.19). Genes: ilvA (G0028_10820, A0A7S6VWV0)
  L-threonine = 2-oxobutanoate + NH4(+) [RHEA:22108]

Sub-pathway: L-isoleucine from 2-oxobutanoate
Step 1 of 4: acetolactate synthase (EC 2.2.1.6). Genes: ilvN (G0028_03215, A0A4V1W184), G0028_03210 (A0A7S6VUK8)
  2 pyruvate + H(+) = (2S)-2-acetolactate + CO2 [RHEA:25249]
Step 2 of 4: ketol-acid reductoisomerase (NADP(+)) (EC 1.1.1.86); ketol-acid reductoisomerase [NAD(P)(+)] (EC 1.1.1.383). Genes: ilvC (G0028_03220, A0A4Q4GV39)
  (2R)-2,3-dihydroxy-3-methylbutanoate + NADP(+) = (2S)-2-acetolactate + NADPH + H(+) [RHEA:22068]
  (2R,3R)-2,3-dihydroxy-3-methylpentanoate + NADP(+) = (S)-2-ethyl-2-hydroxy-3-oxobutanoate + NADPH + H(+) [RHEA:13493]
Step 3 of 4: dihydroxy-acid dehydratase (EC 4.2.1.9). Genes: ilvD (G0028_00160, A0A7S7AG26)
  (2R,3R)-2,3-dihydroxy-3-methylpentanoate = (S)-3-methyl-2-oxopentanoate + H2O [RHEA:27694]
  (2R)-2,3-dihydroxy-3-methylbutanoate = 3-methyl-2-oxobutanoate + H2O [RHEA:24809]
Step 4 of 4: branched-chain-amino-acid transaminase (EC 2.6.1.42). Genes: ilvE (G0028_03450, A0A4Q4GVB3)
  L-leucine + 2-oxoglutarate = 4-methyl-2-oxopentanoate + L-glutamate [RHEA:18321]
  L-isoleucine + 2-oxoglutarate = (S)-3-methyl-2-oxopentanoate + L-glutamate [RHEA:24801]
  L-valine + 2-oxoglutarate = 3-methyl-2-oxobutanoate + L-glutamate [RHEA:24813]
